# Corynebacterium wankanglinii zg-913

Carbohydrate-active enzymes of this genome, by CAZy family (locus or protein name [GenBank protein]).
Taxonomy ID: 2735136
Lineage: cellular organisms; Bacteria; Bacillati; Actinomycetota; Actinomycetes; Mycobacteriales; Corynebacteriaceae; Corynebacterium
Glycoside Hydrolases (GH) in 11 proteins; GlycosylTransferases (GT) in 26 proteins; Carbohydrate Esterases (CE) in 3 proteins; Carbohydrate-Binding Modules (CBM) in 1 proteins

GH13
  IA203_00930 [QNP94194.1]
  IA203_05490 [QNP93382.1]
GH25
  IA203_05515 [QNP93387.1]
  IA203_08470 (fragment) [QNP93841.1]
GH32
  IA203_05065 [QNP94830.1]
GH77
  IA203_09070 (MalQ) [QNP93931.1]
GH183
  IA203_04905 [QNP94803.1]
GHnc
  IA203_08850 [QNP93893.1]
  IA203_03720 [QNP94887.1]
  IA203_03805 [QNP94645.1]
GT2
  IA203_08770 [QNP93881.1]
  IA203_01135 [QNP94232.1]
  IA203_01625 [QNP94304.1]
  IA203_09480 [QNP93990.1]
  IA203_06440 [QNP93523.1]
  IA203_03105 [QNP94536.1]
  IA203_01630 [QNP94305.1]
GT4
  IA203_05070 (GlgA) [QNP94910.1]
  IA203_08315 [QNP93818.1]
  IA203_02160 [QNP94384.1]
  IA203_07170 [QNP93638.1]
  IA203_09460 [QNP94985.1]
  IA203_08780 [QNP93883.1]
  IA203_08775 [QNP93882.1]
  IA203_01770 (MshA) [QNP94325.1]
GT28
  IA203_08205 [QNP93797.1]
GT35
  IA203_07960 [QNP93759.1]
GT39
  IA203_04065 [QNP94895.1]
GT51
  IA203_01460 [QNP94276.1]
  IA203_00105 [QNP94064.1]
GT53
  IA203_01080 [QNP94222.1]
GT81
  IA203_05045 (fragment) [QNP94826.1]
GT85
  IA203_01085 [QNP94223.1]
GT87
  IA203_00970 (fragment) [QNP94200.1]
GT119
  IA203_08210 [QNP93798.1]
  IA203_00860 [QNP94181.1]
CE4
  IA203_06915 [QNP93596.1]
CE14
  IA203_04470 (McA) [QNP94744.1]
  IA203_04975 (MshB) [QNP94815.1]
CBM48+GH13
  IA203_08045 (GlgX) [QNP93773.1]